Type IVB secretion/DNA transfer system in Sphaerochaeta pleomorpha Grapes

Genome GCF_000236685.1 (Spirochaetota); 1 of 7 orthologous groups present.

- DotG, Type IVB secretion/DNA transfer system protein DotG/IcmE, contains pentapeptide repeats (COG1357): SPIGRAPES_RS01645 (WP_014269040.1, 192 aa), SPIGRAPES_RS11285 (WP_014270883.1, 223 aa)
Not found in this genome: DotC (COG6034), DotD (COG6035), DotE (COG6036), DotF (COG6037), DotH (COG6038), DotN (COG6039)
